Protoporphyrin-IX biosynthesis in Arachis hypogaea

Class: Porphyrin-containing compound metabolism. Proteins placed by automatic annotation (unreviewed entries).

Sub-pathway: 5-aminolevulinate from L-glutamyl-tRNA(Glu)
Step 1 of 2: glutamyl-tRNA reductase (EC 1.2.1.70). Genes: Ahy_B07g086621 (A0A444YAE5), Ahy_A08g038622 (A0A445BTY0), Ahy_A07g033332 (A0A445C8Z9), Ahy_A07g036706 (A0A445CGS7), Ahy_A03g011780 (A0A445DRW0), Ahy_A02g005780 (A0A445E7V2)
  (S)-4-amino-5-oxopentanoate + tRNA(Glu) + NADP(+) = L-glutamyl-tRNA(Glu) + NADPH + H(+) [RHEA:12344]
Step 2 of 2: glutamate-1-semialdehyde 2,1-aminomutase (EC 5.4.3.8). Genes: Ahy_B06g079795 (A0A444YG97), Ahy_A06g026186 (A0A445CJQ6), Ahy_A03g016588 (A0A445E3R9)
  (S)-4-amino-5-oxopentanoate = 5-aminolevulinate [RHEA:14265]

Sub-pathway: coproporphyrinogen-III from 5-aminolevulinate
Step 1 of 4: porphobilinogen synthase (EC 4.2.1.24). Genes: Ahy_B09g096502 (A0A444XL03), Ahy_B07g087139 (A0A444YBB8), Ahy_B03g064656 (A0A445A015), Ahy_A08g038249 (A0A445BSX3), Ahy_A07g033747 (A0A445CA05), Ahy_A06g028691 (A0A445CRI3), Ahy_A01g003225 (A0A445ESG0)
  2 5-aminolevulinate = porphobilinogen + 2 H2O + H(+) [RHEA:24064]
Step 3 of 4: uroporphyrinogen-III synthase (EC 4.2.1.75). Genes: Ahy_Scaffold6g108242 (A0A444WPZ5), Ahy_A08g037875 (A0A445BS18), Ahy_A07g034281 (A0A445CBC0), Ahy_A07g034284 (A0A445CBF0), Ahy_A01g002693 (A0A445ER76)
  hydroxymethylbilane = uroporphyrinogen III + H2O [RHEA:18965]
Step 4 of 4: uroporphyrinogen decarboxylase (EC 4.1.1.37). Genes: Ahy_B08g092323 (A0A444Y3Q2), Ahy_B07g088154 (A0A444YDT6), Ahy_A07g031740 (A0A445C511), Ahy_A07g037247 (A0A445CI62)
  uroporphyrinogen III + 4 H(+) = coproporphyrinogen III + 4 CO2 [RHEA:19865]

Sub-pathway: protoporphyrinogen-IX from coproporphyrinogen-III (O2 route)
Step 1 of 1: coproporphyrinogen oxidase (EC 1.3.3.3). Genes: Ahy_Scaffold5g107786 (A0A444WQ63), Ahy_B10g101764 (A0A444X0K3), Ahy_B09g095267 (A0A444XDB8), Ahy_B07g088937 (A0A444YFW7), Ahy_B06g083011 (A0A444YP56), Ahy_B05g074413 (A0A444YZ44), Ahy_B01g053023 (A0A445AR07), Ahy_A09g041375 (A0A445BCL8), Ahy_A09g041641 (A0A445BDD1), Ahy_A09g043928 (A0A445BJ87), Ahy_A09g046088 (A0A445BNV0), Ahy_A07g034671 (A0A445CCG9), Ahy_A07g035429 (A0A445CE42)
  coproporphyrinogen III + O2 + 2 H(+) = protoporphyrinogen IX + 2 CO2 + 2 H2O [RHEA:18257]

Sub-pathway: protoporphyrin-IX from protoporphyrinogen-IX
Step 1 of 1: protoporphyrinogen oxidase (EC 1.3.3.4). Genes: Ahy_B09g096138 (A0A444XIS0), Ahy_B06g080804 (A0A444YJ10), Ahy_B06g084835 (A0A444YSV7), Ahy_A09g045116 (A0A445BLL4), Ahy_A07g035497 (A0A445CE10), Ahy_A06g029791 (A0A445CU97)
  protoporphyrinogen IX + 3 O2 = protoporphyrin IX + 3 H2O2 [RHEA:25576]

Not placed at a step:
Other members. Genes: Ahy_B05g078829 (A0A444Z848), Ahy_B03g064657 (A0A445A025), Ahy_B03g066137 (A0A445A395), Ahy_A05g024754 (A0A445D6W1), Ahy_A03g014579 (A0A445DY34), Ahy_A03g016181 (A0A445E2G8)
